One subsystem of EMBL GEMs Corynebacterium appendicis CIP 107643 DSM 44531, a genome-scale metabolic model of Corynebacterium appendicis CIP 107643 DSM 44531: 4 reactions and 1 gene.
The model file names no subsystems; reactions are grouped by the subsystem or pathway that their identifiers have in BiGG, VMH, KEGG or MetaCyc, so a group may be only a fragment of its pathway.

reaction | equation | compartment | EC | gene rule | PMID
DCPDPS | Farnesyl diphosphate + 7 Isopentenyl diphosphate → 7 Diphosphate + (E,E,E,E,E,E,E,Z,Z) Decaprenyl diphosphate | cytosol | - | - | -
UDPDPS2 | Isopentenyl diphosphate + (E,E,E,E,E,E,E,Z,Z) Decaprenyl diphosphate → Diphosphate + Undecaprenyl diphosphate | cytosol | - | WP_084560623.1 | -
Decaprenyl synthase | Farnesyl diphosphate + 7 Isopentenyl diphosphate → 7 Diphosphate + All trans Decaprenyl diphosphate | cytosol | 2.5.1.91 | - | -
Undecaprenyl-diphosphate synthase | Isopentenyl diphosphate + All trans Decaprenyl diphosphate → Diphosphate + Undecaprenyl diphosphate | cytosol | - | WP_084560623.1 | -

Subsystem: Polyprenyl Metabolism